Organism: Bifidobacterium vansinderenii. Proteins placed by automatic annotation (unreviewed entries).

Sub-pathway: L-leucine from 3-methyl-2-oxobutanoate
Step 1 of 4: 2-isopropylmalate synthase (EC 2.3.3.13). Genes: leuA (Tam10B_2158, A0A229VVG7)
  3-methyl-2-oxobutanoate + acetyl-CoA + H2O = (2S)-2-isopropylmalate + CoA + H(+) [RHEA:21524]
Step 2 of 4: 3-isopropylmalate dehydratase (EC 4.2.1.33). Genes: leuD (Tam10B_2429, A0A229VUP0), leuC (Tam10B_2428, A0A229VV92)
  (2R,3S)-3-isopropylmalate = (2S)-2-isopropylmalate [RHEA:32287]
Step 3 of 4: 3-isopropylmalate dehydrogenase (EC 1.1.1.85). Genes: leuB (Tam10B_1568, A0A229VX71)
  (2R,3S)-3-isopropylmalate + NAD(+) = 4-methyl-2-oxopentanoate + CO2 + NADH [RHEA:32271]
Step 4 of 4: branched-chain-amino-acid transaminase (EC 2.6.1.42). Genes: Tam10B_0044 (A0A229W175)
  L-isoleucine + 2-oxoglutarate = (S)-3-methyl-2-oxopentanoate + L-glutamate [RHEA:24801]
  L-valine + 2-oxoglutarate = 3-methyl-2-oxobutanoate + L-glutamate [RHEA:24813]
  L-leucine + 2-oxoglutarate = 4-methyl-2-oxopentanoate + L-glutamate [RHEA:18321]

Pathway: L-leucine biosynthesis (amino-acid biosynthesis) in Bifidobacterium vansinderenii.
